Siroheme biosynthesis in Microlunatus soli

Class: Porphyrin-containing compound metabolism. Proteins placed by automatic annotation (unreviewed entries).

Sub-pathway: sirohydrochlorin from precorrin-2
Step 1 of 1: precorrin-2 dehydrogenase (EC 1.3.1.76). Genes: SAMN04489812_0715 (A0A1H1P0B6)
  precorrin-2 + NAD(+) = sirohydrochlorin + NADH + 2 H(+) [RHEA:15613]
